Organism: Candolleomyces aberdarensis. Proteins placed by automatic annotation (unreviewed entries).

Sub-pathway: L-histidine from 5-phospho-alpha-D-ribose 1-diphosphate
Step 1 of 9: ATP phosphoribosyltransferase (EC 2.4.2.17). Genes: EST38_g6774 (A0A4Q2DGT5)
  1-(5-phospho-beta-D-ribosyl)-ATP + diphosphate = 5-phospho-alpha-D-ribose 1-diphosphate + ATP [RHEA:18473]
Step 3 of 9: phosphoribosyl-AMP cyclohydrolase (EC 3.5.4.19); phosphoribosyl-ATP diphosphatase (EC 3.6.1.31); histidinol dehydrogenase (EC 1.1.1.23). Genes: EST38_g1135 (A0A4V1Q582)
  1-(5-phospho-beta-D-ribosyl)-5'-AMP + H2O = 1-(5-phospho-beta-D-ribosyl)-5-[(5-phospho-beta-D-ribosylamino)methylideneamino]imidazole-4-carboxamide [RHEA:20049]
  1-(5-phospho-beta-D-ribosyl)-ATP + H2O = 1-(5-phospho-beta-D-ribosyl)-5'-AMP + diphosphate + H(+) [RHEA:22828]
  L-histidinol + 2 NAD(+) + H2O = L-histidine + 2 NADH + 3 H(+) [RHEA:20641]
Step 5 of 9: imidazole glycerol-phosphate synthase (EC 4.3.2.10); glutaminase (EC 3.5.1.2). Genes: EST38_g12141 (A0A4Q2D3V9)
  5-[(5-phospho-1-deoxy-D-ribulos-1-ylimino)methylamino]-1-(5-phospho-beta-D-ribosyl)imidazole-4-carboxamide + L-glutamine = D-erythro-1-(imidazol-4-yl)glycerol 3-phosphate + 5-amino-1-(5-phospho-beta-D-ribosyl)imidazole-4-carboxamide + L-glutamate + H(+) [RHEA:24793]
  L-glutamine + H2O = L-glutamate + NH4(+) [RHEA:15889]

Pathway: L-histidine biosynthesis (amino-acid biosynthesis) in Candolleomyces aberdarensis.
